# Phosphonate and phosphinate metabolism - Clostridium sporogenes
KEGG pathway cld00440
Organism: Clostridium sporogenes (Prokaryotes > Bacteria > Clostridia > Clostridium)
The steps and any description are KEGG's general ones. This genome's genes are matched to them by orthology.
Class: Metabolism > Metabolism of other amino acids

[Reactions]
  alpha-D-Ribose 1,2-cyclic phosphate 5-phosphate => D-Ribose 2,5-bisphosphate. alpha-D-Ribose 1,2-cyclic phosphate 5-phosphate + H2O <=> D-Ribose 2,5-bisphosphate (R10972, EC 3.1.4.57). Catalysed by phosphoribosyl 1,2-cyclic phosphate 1,2-diphosphodiesterase: CLSPO_c06830.
  D-Ribose 2,5-bisphosphate => D-Ribose 5-phosphate. D-Ribose 2,5-bisphosphate + H2O <=> D-Ribose 5-phosphate + Orthophosphate (R10973, EC 3.1.4.57). Catalysed by phosphoribosyl 1,2-cyclic phosphate 1,2-diphosphodiesterase: CLSPO_c06830.
